Gemmobacter-aquarius (paromita98/RECONSTRUCTION-OF-GENOME-SCALE-METABOLIC-MODEL): guanosine nucleotides degradation III
Organism: Paragemmobacter aquarius
29 reactions and 4 genes.

- H2O + AMP → Phosphate + Adenosine in the cytosol. Adenosine 5'-monophosphate phosphohydrolase (EC 3.1.3.5), no gene assigned.
- Phosphate + Adenosine ⇌ Adenine + Ribose 1-phosphate in the cytosol. Adenosine:phosphate alpha-D-ribosyltransferase (EC 2.4.2.1), encoded by NZ_CP028918_1_2702678_2703361.
- Phosphate + Deoxyadenosine ⇌ Adenine + deoxyribose-1-phosphate in the cytosol. Deoxyadenosine:orthophosphate ribosyltransferase (EC 2.4.2.1), encoded by NZ_CP028918_1_2702678_2703361.
- Phosphate + Deoxyguanosine ⇌ Guanine + deoxyribose-1-phosphate in the cytosol. Deoxyguanosine:orthophosphate ribosyltransferase (EC 2.4.2.2, 2.4.2.4), encoded by NZ_CP028918_1_2702678_2703361 or NZ_CP028918_1_2768759_2767578.
- H2O + H+ + Guanine → NH3 + XAN in the cytosol. Guanine aminohydrolase (EC 3.5.4.3), encoded by NZ_CP028918_1_2501483_2502685.
- H2O + NAD + HYXN ⇌ H+ + NADH + XAN in the cytosol. hypoxanthine:NAD+ oxidoreductase (EC 1.17.1.4, 1.1.1.204), encoded by NZ_CP028918_1_1836459_1834108.
- H2O + NAD + XAN ⇌ H+ + NADH + Urate in the cytosol. xanthine:NAD+ oxidoreductase (EC 1.17.1.4, 1.1.1.204), encoded by NZ_CP028918_1_1836459_1834108.
- Phosphate + Guanosine ⇌ Ribose 1-phosphate + Guanine in the cytosol. guanosine:phosphate alpha-D-ribosyltransferase (EC 2.4.2.1), encoded by NZ_CP028918_1_2702678_2703361.
- Phosphate + Inosine ⇌ Ribose 1-phosphate + HYXN in the cytosol. inosine:phosphate alpha-D-ribosyltransferase (EC 2.4.2.1), encoded by NZ_CP028918_1_2702678_2703361.
- Phosphate + Deoxyinosine ⇌ HYXN + deoxyribose-1-phosphate in the cytosol. Deoxyinosine:orthophosphate ribosyltransferase (EC 2.4.2.2, 2.4.2.4), encoded by NZ_CP028918_1_2702678_2703361 or NZ_CP028918_1_2768759_2767578.
- Phosphate + Deoxyuridine ⇌ Uracil + deoxyribose-1-phosphate in the cytosol. deoxyuridine:orthophosphate 2-deoxy-D-ribosyltransferase (EC 2.4.2.2, 2.4.2.4), encoded by NZ_CP028918_1_2702678_2703361 or NZ_CP028918_1_2768759_2767578.
- Phosphate + Nebularine ⇌ Ribose 1-phosphate + Purine in the cytosol. purine-nucleoside:phosphate ribosyltransferase (EC 2.4.2.1), encoded by NZ_CP028918_1_2702678_2703361.
- H2O + CMP → Phosphate + Cytidine in the cytosol. Cytidine-5'-monophosphate phosphohydrolase (EC 3.1.3.5), no gene assigned.
- H2O + UMP → Phosphate + Uridine in the cytosol. Uridine 5'-monophosphate phosphohydrolase (EC 3.1.3.5), no gene assigned.
- H2O + IMP → Phosphate + Inosine in the cytosol. Inosine 5'-monophosphate phosphohydrolase (EC 3.1.3.5), no gene assigned.
- H2O + GMP → Phosphate + Guanosine in the cytosol. Guanosine 5'-monophosphate phosphohydrolase (EC 3.1.3.5), no gene assigned.
- H2O + dTMP → Phosphate + Thymidine in the cytosol. Thymidylate 5'-phosphohydrolase (EC 3.1.3.5), no gene assigned.
- H2O + dCMP → Phosphate + Deoxycytidine in the cytosol. 2'-Deoxycytidine 5'-monophosphate phosphohydrolase (EC 3.1.3.5), no gene assigned.
- H2O + dGMP → Phosphate + Deoxyguanosine in the cytosol. 2'-Deoxyguanosine 5'-monophosphate phosphohydrolase (EC 3.1.3.5), no gene assigned.
- H2O + dAMP → Phosphate + Deoxyadenosine in the cytosol. 2'-Deoxyadenosine 5'-monophosphate phosphohydrolase (EC 3.1.3.5), no gene assigned.
- H2O + dUMP → Phosphate + Deoxyuridine in the cytosol. 2'-Deoxyuridine 5'-monophosphate phosphohydrolase (EC 3.1.3.5), no gene assigned.
- H2O + Nicotinamide ribonucleotide → Phosphate + N-Ribosylnicotinamide in the cytosol. Nicotinamide ribonucleotide phosphohydrolase (EC 3.1.3.5), no gene assigned.
- Phosphate + N-Ribosylnicotinamide → H+ + Ribose 1-phosphate + Nicotinamide in the cytosol. N-Ribosylnicotinamide:orthophosphate ribosyltransferase (EC 2.4.2.1), encoded by NZ_CP028918_1_2702678_2703361.
- H2O + XMP → Phosphate + Xanthosine in the cytosol. Xanthosine 5'-phosphate phosphohydrolase (EC 3.1.3.5), no gene assigned.
- Phosphate + Xanthosine → Ribose 1-phosphate + XAN in the cytosol. Xanthosine:orthophosphate ribosyltransferase (EC 2.4.2.1), encoded by NZ_CP028918_1_2702678_2703361.
- H2O + Nicotinate ribonucleotide → Phosphate + Nicotinate D-ribonucleoside in the cytosol. Nicotinate D-ribonucleotide phosphohydrolase (EC 3.1.3.5), no gene assigned.
- Phosphate + Nicotinate D-ribonucleoside → H+ + Ribose 1-phosphate + Niacin in the cytosol. Nicotinate D-ribonucleoside:orthophosphate ribosyltransferase (EC 2.4.2.1), encoded by NZ_CP028918_1_2702678_2703361.
- H2O + 5'-Ribonucleotide → Phosphate + H+ + Ribonucleoside in the cytosol. 5'-ribonucleotide phosphohydrolase (EC 3.1.3.5), no gene assigned.
- H2O + dIMP → Phosphate + Deoxyinosine in the cytosol. 5'-nucleotidase (dIMP) (EC 3.1.3.5), no gene assigned.